A KEGG organism pathway
Organism: Vulcanisaeta moutnovskia (Prokaryotes > Archaea > Thermoproteota > Vulcanisaeta)
The steps and any description are KEGG's general ones. This genome's genes are matched to them by orthology.

[Genes]
* VMUT_1763: SecY protein [K03076]
* VMUT_0627: GTP-binding signal recognition particle SRP54 G-domain [K03106; EC 3.6.5.4]
* VMUT_0910: signal recognition particle-docking protein FtsY [K03110]
* VMUT_0750: Ribonucleoprotein complex SRP, Srp19 component [K03105]
* VMUT_0574: twin-arginine translocation protein, TatA/E family subunit [K03116]
* VMUT_0571: Sec-independent protein translocase TatC [K03118]
* VMUT_2048: peptidase S26B, signal peptidase [K13280; EC 3.4.21.89]

Name of this pathway: Protein export - Vulcanisaeta moutnovskia
KEGG pathway vmo03060
Class: Genetic Information Processing > Folding, sorting and degradation
